Entner-Doudoroff pathway in Paracidovorax konjaci

Class: Carbohydrate metabolism. Proteins placed by automatic annotation (unreviewed entries).

Member: phosphogluconate dehydratase (EC 4.2.1.12). Genes: edd (SAMN04489710_10950, A0A1I1WHR0)
  6-phospho-D-gluconate = 2-dehydro-3-deoxy-6-phospho-D-gluconate + H2O [RHEA:17277]
